# Sulfur relay system - Thalassomonas viridans
KEGG pathway tvd04122
Organism: Thalassomonas viridans (Prokaryotes > Bacteria > other Gammaproteobacteria > Thalassomonas)
The steps and any description are KEGG's general ones. This genome's genes are matched to them by orthology.
Class: Genetic Information Processing > Folding, sorting and degradation

Ubiquitin and ubiquitin-like proteins (Ubls) are signalling messengers that control many cellular functions, such as cell proliferation, apoptosis, and DNA repair. It is suggested that Ub-protein modification evolved from prokaryotic sulfurtransfer systems. Molybdenum cofactor (Moco) and thiamin are sulfur-containing cofactors whose biosynthesis includes a key sulfur transfer step that uses unique sulfur carrier proteins, MoaD and ThiS. Ubiquitin, MoaD, and ThiS are all structurally related proteins whose C-termini are activated through adenylation by homologous E1-like enzymes. s2T biosynthesis may share similar chemistry with Moco and thiamin synthesis. In Saccharomyces cerevisiae, Urm1 and Uba4 function as part of a ubl protein conjugation system, though they have sequence homology to bacterial sulfur-transfer enzymes and the ability to function in sulfur transfer.

[Interactions and regulation (reference wiring, genes placed by orthology)]
* Key: -> activation, -| inhibition, => induced expression, =| repressed expression, --- binding, -+- dissociation, ..> indirect effect, -/- lost interaction, ... state change.
* SG34_022850 [iscS]/SG34_030200 [iscS] -> SG34_025310 [TST]
* SG34_022850 [iscS]/SG34_030200 [iscS] -> tusA/SG34_011000 [tusA]
* tusA/SG34_011000 [tusA] -> tusD
* tusD -> tusC; SG34_016610 [tusE]
* SG34_016610 [tusE] -> mnmA (binding/association)
* moaD -> moaE
* dsrH -> tusC
* SG34_022850 [iscS]/SG34_030200 [iscS] -> thiI
* thiI --- SG34_004620 [thiF]
* thiS -> SG34_004620 [thiF]

[Genes]
* SG34_022850: IscS subfamily cysteine desulfurase [K04487; EC 2.8.1.7]
* SG34_030200: cysteine desulfurase [K04487; EC 2.8.1.7]
* SG34_025310: sulfurtransferase [K01011; EC 2.8.1.1, 2.8.1.2]
* SG34_011000: sulfurtransferase TusA family protein [K04085; EC 2.8.1.-]
* tusA (SG34_029485): sulfurtransferase TusA [K04085; EC 2.8.1.-]
* dsrH (SG34_016605): sulfurtransferase complex subunit TusB [K07237]
* tusC (SG34_016600): sulfurtransferase complex subunit TusC [K07236]
* tusD (SG34_016595): sulfurtransferase complex subunit TusD [K07235; EC 2.8.1.-]
* SG34_016610: TusE/DsrC/DsvC family sulfur relay protein [K11179; EC 2.8.1.-]
* mnmA (SG34_015545): tRNA 2-thiouridine(34) synthase MnmA [K00566; EC 2.8.1.13]
* moaE (SG34_004625): molybdopterin synthase catalytic subunit MoaE [K03635; EC 2.8.1.12]
* moaA (SG34_004650): GTP 3',8-cyclase MoaA [K03639; EC 4.1.99.22]
* moaD (SG34_004630): molybdopterin converting factor subunit 1 [K03636]
* moaC (SG34_004635): cyclic pyranopterin monophosphate synthase MoaC [K03637; EC 4.6.1.17]
* moaB (SG34_004640): molybdenum cofactor biosynthesis protein B [K03638; EC 2.7.7.75]
* thiI (SG34_006085): tRNA 4-thiouridine(8) synthase ThiI [K03151; EC 2.8.1.4]
* thiS (SG34_028740): sulfur carrier protein ThiS [K03154]
* SG34_004620: HesA/MoeB/ThiF family protein [K03148; EC 2.7.7.73]
